Coenzyme metabolism > pyridoxalphosphate biosynthesis > salvage biosynthetic pathway
Actinidia chinensis, MapMan bin assignment (PLAZA 5.0)

Identifier: 7.7.2
Parent bin: Coenzyme metabolism > pyridoxalphosphate biosynthesis
Child terms with annotated genes: Coenzyme metabolism > pyridoxalphosphate biosynthesis > salvage biosynthetic pathway > pyridoxal kinase (SNO1/SOS4) (1)

Coenzyme metabolism > pyridoxalphosphate biosynthesis > salvage biosynthetic pathway > pyridoxal kinase (SNO1/SOS4) (1):
- Actinidia39198
